Protein modification > phosphorylation > CMGC protein kinase superfamily > CDK protein kinase families > protein kinase (CDKA)
Solanum lycopersicum, MapMan bin assignment (MapMan store resource 539)

Identifier: 18.4.3.1.1
Parent bin: Protein modification > phosphorylation > CMGC protein kinase superfamily > CDK protein kinase families

Genes assigned to this bin (3):
- cdc2A-2 (cyclin-dependent protein kinase p34cdc2)
- LOC101248452 (cell division control protein 2 homolog)
- Solyc08g066330
